A KEGG organism pathway
Organism: Pistacia vera (pistachio) (Eukaryotes > Plants > Eudicots > Sumac family)
Derived from the reference map by orthology, which does not show that the pathway is active here.

Reaction sequence 1:
1. D-Glucose 1-phosphate => UDP-glucose. UTP + D-Glucose 1-phosphate <=> Diphosphate + UDP-glucose (R00289, EC 2.7.7.9). Catalysed by UTP---glucose-1-phosphate uridylyltransferase: 116106122.
2. UDP-glucose => UDP-6-sulfoquinovose. UDP-glucose + Sulfite <=> UDP-6-sulfoquinovose + H2O (R05775, EC 3.13.1.1). Catalysed by UDP-sulfoquinovose synthase: 116143275.
3. UDP-6-sulfoquinovose + 1,2-Diacyl-sn-glycerol => Sulfoquinovosyldiacylglycerol. UDP-6-sulfoquinovose + 1,2-Diacyl-sn-glycerol <=> Sulfoquinovosyldiacylglycerol + UDP (R06867). Catalysed by sulfoquinovosyltransferase: 116117561, 116133765.

Further reactions:
- (2R)-3-Sulfolactate <=> 3-Sulfopyruvate. (2R)-3-Sulfolactate + NAD+ <=> 3-Sulfopyruvate + NADH + H+ (R07136, EC 1.1.1.37). Catalysed by malate dehydrogenase: 116110827, 116121985, 116128092; malate dehydrogenase: 116122330, 116126744, 116141546, 116142502, 116142899.

Name of this pathway: Sulfoquinovose metabolism - Pistacia vera (pistachio)
KEGG pathway pvy00566

Modules complete in this genome:
- Sulfoquinovosyldiacylglycerol (SQDG) biosynthesis, glucose-1P => SQDG (M01048)
